Organism: Asparagus officinalis
Source: MapMan bin assignment (PLAZA 5.0)

Genes assigned to this bin (1):
- evm.TU.AsparagusV1_02.2259.V1.1

MapMan bin: Protein translocation > chloroplast > thylakoid membrane Sec1 translocation system > component SecA1
Identifier: 23.1.5.1
Parent bin: Protein translocation > chloroplast > thylakoid membrane Sec1 translocation system
